Protein biosynthesis > translation initiation > mRNA loading > mRNA poly-A-tail binding factor (PABP)
Chenopodium quinoa, MapMan bin assignment (MapMan store resource 546)

Identifier: 17.3.2.5
Parent bin: Protein biosynthesis > translation initiation > mRNA loading

Genes assigned to this bin (6):
aur62035464-ra, aur62013237-ra, aur62034914-ra, aur62026616-ra, aur62010255-ra, aur62042726-ra
